Organism: Panicum hallii
Source: MapMan bin assignment (PLAZA 5.0)

Genes assigned to this bin (2):
- Pahal.5G498500
- Pahal.4G356300

MapMan bin: Protein modification > methylation > type-II arginine N-methyltransferase (PRMT7)
Identifier: 18.10.3
Parent bin: Protein modification > methylation
